Valine, leucine and isoleucine degradation in Spongiibacter sp. IMCC21906
Subsystem of KBase model GCF_001010805.1, a genome-scale metabolic model of Spongiibacter sp. IMCC21906. It holds 15 reactions and 29 genes.
The model file names no subsystems; reactions are grouped by the subsystem or pathway that their identifiers have in BiGG, VMH, KEGG or MetaCyc, so a group may be only a fragment of its pathway.

1. (2S,3S)-3-hydroxy-2-methylbutanoyl-CoA:NAD+ oxidoreductase (rxn02933_c0), EC 1.1.1.178, 1.1.1.35
   NAD + 2-methyl-3-hydroxy-butyryl-CoA <=> NADH + H+ + 2-Methylacetoacetyl-CoA  (cytosol)
   Genes: IMCC21906_RS13820 and IMCC21906_RS10585 and IMCC21906_RS12450

2. acetyl-CoA:propanoyl-CoA 2-C-acetyltransferase (rxn00676_c0), EC 2.3.1.16, 2.3.1.9
   Acetyl-CoA + Propionyl-CoA <=> CoA + 2-Methylacetoacetyl-CoA  (cytosol)
   Genes: IMCC21906_RS13395 and IMCC21906_RS06790 and IMCC21906_RS10580 and IMCC21906_RS07680 and IMCC21906_RS06990 and IMCC21906_RS04975 and IMCC21906_RS13430

3. (S)-3-Hydroxy-3-methylglutaryl-CoA hydro-lyase (trans-3-methylglutaconyl-CoA-forming) (rxn01504_c0), EC 4.2.1.18
   HMG-CoA <=> H2O + 3-Methylglutaconyl-CoA  (cytosol)
   Genes: IMCC21906_RS15745

4. 3-Methylcrotonoyl-CoA:carbon-dioxide ligase (ADP-forming) (rxn02889_c0), EC 6.4.1.4
   ADP + Phosphate + H+ + 3-Methylglutaconyl-CoA => ATP + H2CO3 + Dimethylacryloyl-CoA  (cytosol)

5. Propanoyl-CoA:carbon-dioxide ligase (ADP-forming) (rxn01355_c0), EC 6.4.1.3
   ATP + Propionyl-CoA + H2CO3 => ADP + Phosphate + H+ + D-methylmalonyl-CoA  (cytosol)
   Genes: IMCC21906_RS13460 or IMCC21906_RS13465

6. Methylmalonyl-CoA epimerase (rxn01996_c0), EC 5.1.99.1
   L-methylmalonyl-CoA <=> D-methylmalonyl-CoA  (cytosol)
   Genes: IMCC21906_RS13455

7. 3-Methylbutanoyl-CoA:(acceptor) 2,3-oxidoreductase (rxn02866_c0), EC 1.3.8.4, 1.3.99.10, 1.3.99.3
   FADH2 + Dimethylacryloyl-CoA => FAD + H+ + Isovaleryl-CoA  (cytosol)
   Genes: IMCC21906_RS13270

8. L-Isoleucine:2-oxoglutarate aminotransferase (rxn01575_c0), EC 2.6.1.42
   2-Oxoglutarate + L-Isoleucine <=> L-Glutamate + 3MOP  (cytosol)
   Genes: IMCC21906_RS01370

9. L-Valine:2-oxoglutarate aminotransferase (rxn00903_c0), EC 2.6.1.42, 2.6.1.6
   2-Oxoglutarate + L-Valine <=> L-Glutamate + 3-Methyl-2-oxobutanoate  (cytosol)
   Genes: IMCC21906_RS01370

10. L-Leucine:2-oxoglutarate aminotransferase (rxn00806_c0), EC 2.6.1.42, 2.6.1.6, 2.6.1.67
   2-Oxoglutarate + L-Leucine <=> L-Glutamate + 4MOP  (cytosol)
   Genes: IMCC21906_RS01370

11. (S)-3-Hydroxyisobutyryl-CoA hydro-lyase (rxn02949_c0), EC 4.2.1.17
   H2O + Methacrylyl-CoA <=> (S)-3-Hydroxyisobutyryl-CoA  (cytosol)
   Genes: IMCC21906_RS13820 or (IMCC21906_RS04945 and IMCC21906_RS13440 and IMCC21906_RS12450 and IMCC21906_RS13435 and IMCC21906_RS04980 and IMCC21906_RS10585 and IMCC21906_RS13770 and IMCC21906_RS02710 and IMCC21906_RS04950 and IMCC21906_RS02690)

12. (S)-3-Hydroxyisobutyryl-CoA hydrolase (rxn03433_c0), EC 3.1.2.4
   H2O + (S)-3-Hydroxyisobutyryl-CoA => CoA + H+ + 3-Hydroxyisobutyrate  (cytosol)
   Genes: IMCC21906_RS07315 and IMCC21906_RS13815

13. (2S,3S)-3-Hydroxy-2-methylbutanoyl-CoA hydro-liase (rxn02934_c0), EC 4.2.1.17
   2-methyl-3-hydroxy-butyryl-CoA <=> H2O + Tiglyl-CoA  (cytosol)
   Genes: (IMCC21906_RS04945 and IMCC21906_RS12450 and IMCC21906_RS13440 and IMCC21906_RS13435 and IMCC21906_RS04980 and IMCC21906_RS10585 and IMCC21906_RS13770 and IMCC21906_RS02710 and IMCC21906_RS04950 and IMCC21906_RS02690) or IMCC21906_RS13820

14. Branched-chain acyl-CoA dehydrogenase (rxn02270_c0), EC 1.3.99.12
   FADH2 + Tiglyl-CoA => FAD + H+ + 2-Methylbutyryl-CoA  (cytosol)
   Genes: IMCC21906_RS13825 or IMCC21906_RS06830

15. (R)-Methylmalonyl-CoA CoA-carbonylmutase (rxn00602_c0), EC 5.4.99.2
   L-methylmalonyl-CoA <=> Succinyl-CoA  (cytosol)
   Genes: IMCC21906_RS09770